Organism: Flavobacterium johnsoniae UW101. Proteins placed by automatic annotation (unreviewed entries).

Member: phosphatidylglycerol--prolipoprotein diacylglyceryl transferase (EC 2.5.1.145). Genes: lgt (Fjoh_2266, A5FHM3)
  L-cysteinyl-[prolipoprotein] + a 1,2-diacyl-sn-glycero-3-phospho-(1'-sn-glycerol) = an S-1,2-diacyl-sn-glyceryl-L-cysteinyl-[prolipoprotein] + sn-glycerol 1-phosphate + H(+) [RHEA:56712]

Pathway: lipoprotein biosynthesis (diacylglyceryl transfer) (protein modification) in Flavobacterium johnsoniae UW101.
